Adenosylcobalamin biosynthesis in Massilia aurea

Class: Cofactor biosynthesis. Proteins placed by automatic annotation (unreviewed entries).

Sub-pathway: adenosylcobalamin from cob(II)yrinate a,c-diamide
Step 2 of 7: corrinoid adenosyltransferase (EC 2.5.1.17). Genes: NM04_23545 (A0A422QEC6), HD842_004764 (A0A7X0CGT9)
  2 cob(II)yrinate a,c diamide + reduced [electron-transfer flavoprotein] + 2 ATP = 2 adenosylcob(III)yrinate a,c-diamide + 2 triphosphate + oxidized [electron-transfer flavoprotein] + 3 H(+) [RHEA:11528]
  2 cob(II)alamin + reduced [electron-transfer flavoprotein] + 2 ATP = 2 adenosylcob(III)alamin + 2 triphosphate + oxidized [electron-transfer flavoprotein] + 3 H(+) [RHEA:28671]
Step 5 of 7: adenosylcobinamide-phosphate guanylyltransferase (EC 2.7.7.62); adenosylcobinamide kinase (EC 2.7.1.156). Genes: HD842_004762 (A0A7X0CGQ2)
  adenosylcob(III)inamide phosphate + GTP + H(+) = adenosylcob(III)inamide-GDP + diphosphate [RHEA:22712]
  adenosylcob(III)inamide + GTP = adenosylcob(III)inamide phosphate + GDP + H(+) [RHEA:15765]
  adenosylcob(III)inamide + ATP = adenosylcob(III)inamide phosphate + ADP + H(+) [RHEA:15769]
Step 5 of 7: adenosylcobinamide-phosphate guanylyltransferase (EC 2.7.7.62); adenosylcobinamide kinase (EC 2.7.1.156). Genes: NM04_23535 (A0A422QEN7)
  adenosylcob(III)inamide phosphate + GTP + H(+) = adenosylcob(III)inamide-GDP + diphosphate [RHEA:22712]
  adenosylcob(III)inamide + ATP = adenosylcob(III)inamide phosphate + ADP + H(+) [RHEA:15769]
  adenosylcob(III)inamide + GTP = adenosylcob(III)inamide phosphate + GDP + H(+) [RHEA:15765]
Step 7 of 7: adenosylcobinamide-GDP ribazoletransferase (EC 2.7.8.26). Genes: cobS (NM04_23570, A0A422QEV0), cobS (HD842_004769, A0A7W9X589)
  alpha-ribazole + adenosylcob(III)inamide-GDP = adenosylcob(III)alamin + GMP + H(+) [RHEA:16049]
  alpha-ribazole 5'-phosphate + adenosylcob(III)inamide-GDP = adenosylcob(III)alamin 5'-phosphate + GMP + H(+) [RHEA:23560]

Not placed at a step:
Member: threonine-phosphate decarboxylase (EC 4.1.1.81). Genes: HD842_004760 (A0A7W9X4X5)
  O-phospho-L-threonine + H(+) = (R)-1-aminopropan-2-yl phosphate + CO2 [RHEA:11492]
Other members. Genes: cobD (NM04_24445, A0A422QE33), cobQ (NM04_24060, A0A422QE76), cobD (NM04_23530, A0A422QEG5), cobD (HD842_000271, A0A7W9U725), cobQ (HD842_004758, A0A7W9X4V0), cobD (HD842_004761, A0A7X0CGQ7)
